Sh3bgrl3
Organism: Mus musculus (translated from human by orthology)
Evidence: text mining, prediction, high-throughput screens or automatic expansion of pathway diagrams; not curated as such by hand
Identifier: Q91VW3
Protein name: SH3 domain-binding glutamic acid-rich-like protein 3

Text-mined or predicted regulation:
- E2f4 (Transcription factor E2F4) regulates transcription of Sh3bgrl3 [PAZAR, DoRothEA confidence D; PMID 21247883]
- Transcription factors without a cited paper, each regulates transcription of Sh3bgrl3: Creb3, Crem, Klf13, Mynn, Neurod1, Smad1 [ReMap, DoRothEA confidence D]; Ctcf [ENCODE-proximal, PAZAR, DoRothEA confidence D]; Egr1 [PAZAR, ReMap, DoRothEA confidence B]; Ets1, Fos [PAZAR, DoRothEA confidence D]; Fosl1 [ENCODE-proximal]; Lyl1 [ARACNe-GTEx, ReMap, DoRothEA confidence C]